Lipoprotein biosynthesis (N-acyl transfer) in Brachybacterium paraconglomeratum

Class: Protein modification. Proteins placed by automatic annotation (unreviewed entries).

Member: apolipoprotein N-acyltransferase (EC 2.3.1.269). Genes: lnt (DS079_05545, A0A426SNE2)
  N-terminal S-1,2-diacyl-sn-glyceryl-L-cysteinyl-[lipoprotein] + a glycerophospholipid = N-acyl-S-1,2-diacyl-sn-glyceryl-L-cysteinyl-[lipoprotein] + a 2-acyl-sn-glycero-3-phospholipid + H(+) [RHEA:48228]
